A KEGG organism pathway
Organism: Gracilinanus agilis (agile gracile opossum) (Eukaryotes > Animals > Mammals > Didelphimorphia)
Derived from the reference map by orthology, which does not show that the pathway is active here.

## Interactions and regulation (reference wiring, genes placed by orthology)
  Key: -> activation, -| inhibition, => induced expression, =| repressed expression, --- binding, -+- dissociation, ..> indirect effect, -/- lost interaction, ... state change.
  FABP2 --- Fatty acid
  FABP1 --- Fatty acid

## Genes
  ACAT1 (123241473): acetyl-CoA acetyltransferase, mitochondrial isoform X1 [K00626; EC 2.3.1.9]
  ACAT2 (123243738): acetyl-CoA acetyltransferase, cytosolic [K00626; EC 2.3.1.9]
  PLA2G1B (123232405): phospholipase A2 [K01047; EC 3.1.1.4]
  PLA2G12B (123236426): group XIIB secretory phospholipase A2-like protein isoform X1 [K01047; EC 3.1.1.4]
  123240920: phospholipase A2 homolog otoconin-22-like [K01047; EC 3.1.1.4]
  123240996: phospholipase A2, membrane associated-like [K01047; EC 3.1.1.4]
  123243119: phospholipase A2, membrane associated-like [K01047; EC 3.1.1.4]
  123243120: basic phospholipase A2 Sms-N6-like [K01047; EC 3.1.1.4]
  123243121: group IIE secretory phospholipase A2-like [K01047; EC 3.1.1.4]
  123243122: group IID secretory phospholipase A2-like [K01047; EC 3.1.1.4]
  PLA2G2F (123243123): group IIF secretory phospholipase A2 [K01047; EC 3.1.1.4]
  PLA2G2C (123243124): putative inactive group IIC secretory phospholipase A2 [K01047; EC 3.1.1.4]
  PROCA1 (123246796): protein PROCA1 [K01047; EC 3.1.1.4]
  PLA2G12A (123251059): group XIIA secretory phospholipase A2 [K01047; EC 3.1.1.4]
  PLA2G10 (123256332): group 10 secretory phospholipase A2 [K01047; EC 3.1.1.4]
  PLA2G3 (123256938): LOW QUALITY PROTEIN: group 3 secretory phospholipase A2 [K01047; EC 3.1.1.4]
  PLPP2 (123232268): phospholipid phosphatase 2 [K01080; EC 3.1.3.4, 3.1.3.113, 3.1.3.114, 3.1.3.115]
  PLPP1 (123237198): phospholipid phosphatase 1 isoform X1 [K01080; EC 3.1.3.4, 3.1.3.113, 3.1.3.114, 3.1.3.115]
  PLPP3 (123243716): phospholipid phosphatase 3 [K01080; EC 3.1.3.4, 3.1.3.113, 3.1.3.114, 3.1.3.115]
  ABCA1 (123248973): phospholipid-transporting ATPase ABCA1 [K05641]
  ABCG5 (123234696): ATP-binding cassette sub-family G member 5 [K05683]
  ABCG8 (123233325): ATP-binding cassette sub-family G member 8 [K05684]
  CD36 (123249526): platelet glycoprotein 4 [K06259]
  SLC27A4 (123237252): long-chain fatty acid transport protein 4 [K08745; EC 6.2.1.-]
  SLC27A1 (123242186): long-chain fatty acid transport protein 1 [K08745; EC 6.2.1.-]
  FABP1 (123234531): fatty acid-binding protein 1, liver [K08750]
  FABP2 (123252927): fatty acid-binding protein 2, intestinal [K08751]
  APOA1 (123242087): apolipoprotein A-I [K08757]
  APOA4 (123239080): apolipoprotein A-IV [K08760]
  DGAT1 (123242018): diacylglycerol O-acyltransferase 1 isoform X1 [K11155; EC 2.3.1.20, 2.3.1.75, 2.3.1.76]
  DGAT2 (123240512): diacylglycerol O-acyltransferase 2 [K11160; EC 2.3.1.20, 2.3.1.75]
  CEL (123235207): bile salt-activated lipase [K12298; EC 3.1.1.3, 3.1.1.13]
  AGPAT2 (123237202): 1-acyl-sn-glycerol-3-phosphate acyltransferase beta [K13509; EC 2.3.1.51]
  AGPAT1 (123245166): 1-acyl-sn-glycerol-3-phosphate acyltransferase alpha [K13509; EC 2.3.1.51]
  SCARB1 (123256844): scavenger receptor class B member 1 [K13885]
  123236288: pancreatic triacylglycerol lipase-like [K14073; EC 3.1.1.3]
  123236289: inactive pancreatic lipase-related protein 1-like [K14074; EC 3.1.1.3]
  123236290: pancreatic lipase-related protein 2-like [K14075; EC 3.1.1.3]
  123234437: gastric triacylglycerol lipase-like [K14452; EC 3.1.1.3]
  123234438: gastric triacylglycerol lipase-like [K14452; EC 3.1.1.3]
  123234439: gastric triacylglycerol lipase-like [K14452; EC 3.1.1.3]
  123234441: lipase member J-like [K14452; EC 3.1.1.3]
  123234442: gastric triacylglycerol lipase-like [K14452; EC 3.1.1.3]
  GOT2 (123236714): aspartate aminotransferase, mitochondrial [K14455; EC 2.6.1.1]
  MOGAT3 (123244758): 2-acylglycerol O-acyltransferase 3 [K14456; EC 2.3.1.20, 2.3.1.22]
  MOGAT2 (123241222): 2-acylglycerol O-acyltransferase 2 [K14457; EC 2.3.1.22]
  CLPS (123247355): colipase [K14460]
  NPC1L1 (123235024): NPC1-like intracellular cholesterol transporter 1 [K14461]
  123232569: apolipoprotein B-100-like [K14462]
  MTTP (123251498): microsomal triglyceride transfer protein large subunit [K14463]

This pathway is Fat digestion and absorption - Gracilinanus agilis (agile gracile opossum).
KEGG pathway gas04975
Class: Organismal Systems > Digestive system
